# Biosynthesis of enediyne antibiotics - Natrinema longum
KEGG pathway hlo01059
Organism: Natrinema longum (Prokaryotes > Archaea > Methanobacteriota > Natrinema)
Derived from the reference map by orthology, which does not show that the pathway is active here.
Class: Metabolism > Metabolism of terpenoids and polyketides

Enediyne natural products are potent antitumor antibiotics produced by a variety of Actinomycetes. Enediyne has a unique structure consisting of three building blocks: aromatic, sugar and enediyne core. The enediyne core contains two acetylenic groups conjugated to a double bond in a 9- or 10-membered ring, and it is synthesized by an iterative type I polyketide synthase and other tailoring proteins. The 10-membered enediyne such as calicheamicin also contains an allylic trisulfide group, which acts as a trigger for diradical formation. This diagram shows the biosynthesis of C-1027, maduropeptin, neocarzinostatin, kedarcidin and calicheamicin. Some aromatic moieties are synthesized via iterative type I polyketide synthases, and others are derived from chorismate and aromatic amino acids such as tyrosine and azatyrosine. Finally, the aromatic and sugar building blocks are attached to the enediyne core by acyltransferases, condensation enzymes and glucosyltransferases.

Genes
  J0X27_11255: epoxide hydrolase [K21159]
